# Thiamine metabolism - Actinobacillus delphinicola
KEGG pathway adp00730
Organism: Actinobacillus delphinicola (Prokaryotes > Bacteria > other Gammaproteobacteria > Actinobacillus)
Derived from the reference map by orthology, which does not show that the pathway is active here.
Class: Metabolism > Metabolism of cofactors and vitamins

[Thiamine salvage pathway, HMP/HET => TMP (module M00899, complete in this genome)]
Step 1: 5-(2-Hydroxyethyl)-4-methylthiazole => 4-Methyl-5-(2-phosphooxyethyl)thiazole. ATP + 5-(2-Hydroxyethyl)-4-methylthiazole <=> ADP + 4-Methyl-5-(2-phosphooxyethyl)thiazole (R04448, EC 2.7.1.50). Catalysed by hydroxyethylthiazole kinase: thiM (NCTC12871_01350).
Step 2: New starting compound: 4-Amino-5-hydroxymethyl-2-methylpyrimidine => 4-Amino-2-methyl-5-(phosphooxymethyl)pyrimidine. ATP + 4-Amino-5-hydroxymethyl-2-methylpyrimidine <=> ADP + 4-Amino-2-methyl-5-(phosphooxymethyl)pyrimidine (R03471, EC 2.7.1.49). Catalysed by hydroxymethylpyrimidine/phosphomethylpyrimidine kinase: thiD (NCTC12871_01349).
Step 3: 4-Amino-2-methyl-5-(phosphooxymethyl)pyrimidine => 4-Amino-5-hydroxymethyl-2-methylpyrimidine diphosphate. ATP + 4-Amino-2-methyl-5-(phosphooxymethyl)pyrimidine <=> ADP + 4-Amino-5-hydroxymethyl-2-methylpyrimidine diphosphate (R04509, EC 2.7.4.7). Catalysed by hydroxymethylpyrimidine/phosphomethylpyrimidine kinase: thiD.
Step 4: 4-Amino-5-hydroxymethyl-2-methylpyrimidine diphosphate + 4-Methyl-5-(2-phosphooxyethyl)thiazole => Thiamin monophosphate. 4-Amino-5-hydroxymethyl-2-methylpyrimidine diphosphate + 4-Methyl-5-(2-phosphooxyethyl)thiazole <=> Diphosphate + Thiamin monophosphate (R03223, EC 2.5.1.3). Catalysed by thiamine-phosphate pyrophosphorylase: thiE (NCTC12871_01348).

[Thiamine biosynthesis, archaea, AIR (+ NAD+) => TMP/TPP (module M00896, partly present)]
Step 1: Glycine + NAD+ => ADP-5-ethyl-4-methylthiazole-2-carboxylate. Reaction R12026. No gene is listed for this step.
Step 2: ADP-5-ethyl-4-methylthiazole-2-carboxylate => 2-(2-Carboxy-4-methylthiazol-5-yl)ethyl phosphate. Reaction R10711. No gene is listed for this step.
Step 3: New starting compound: Aminoimidazole ribotide => 4-Amino-2-methyl-5-(phosphooxymethyl)pyrimidine. Reaction R03472. No gene is listed for this step.
Step 4: 4-Amino-2-methyl-5-(phosphooxymethyl)pyrimidine => 4-Amino-5-hydroxymethyl-2-methylpyrimidine diphosphate. Reaction R04509 (thiD), as in step 3 of module M00899.
Step 5: 4-Amino-5-hydroxymethyl-2-methylpyrimidine diphosphate + 2-(2-Carboxy-4-methylthiazol-5-yl)ethyl phosphate => Thiamin monophosphate. 4-Amino-5-hydroxymethyl-2-methylpyrimidine diphosphate + 2-(2-Carboxy-4-methylthiazol-5-yl)ethyl phosphate <=> Thiamin monophosphate + Diphosphate + CO2 (R10712, EC 2.5.1.3). Catalysed by thiamine-phosphate pyrophosphorylase: thiE.
Step 6: Thiamin monophosphate => Thiamin diphosphate. ATP + Thiamin monophosphate <=> ADP + Thiamin diphosphate (R00617, EC 2.7.4.16). Catalysed by thiamine-monophosphate kinase: thiL (NCTC12871_01675).

[Further reactions]
Adenylyl-[sulfur-carrier protein] => Thiocarboxy-[sulfur-carrier protein]. [Enzyme]-S-sulfanylcysteine + Adenylyl-[sulfur-carrier protein] + Reduced acceptor <=> AMP + Thiocarboxy-[sulfur-carrier protein] + [Enzyme]-cysteine + Acceptor (R07461, EC 2.8.1.4). Catalysed by tRNA uracil 4-sulfurtransferase: thiI (NCTC12871_01664).
Thiamin monophosphate => Thiamine. Thiamin monophosphate + H2O <=> Thiamine + Orthophosphate (R02135, EC 3.1.3.100). Catalysed by ribosome biogenesis GTPase / thiamine phosphate phosphatase: rsgA (NCTC12871_00329).
Thiamin diphosphate => Thiamin monophosphate. Thiamin diphosphate + H2O <=> Thiamin monophosphate + Orthophosphate (R00615, EC 3.6.1.-). Catalysed by ribosome biogenesis GTPase / thiamine phosphate phosphatase: rsgA.
Thiamin diphosphate => Thiamin triphosphate. Thiamin diphosphate + ADP <=> Thiamin triphosphate + AMP (R11319, EC 2.7.4.3). Catalysed by adenylate kinase: adk (NCTC12871_01720).
Thiamine => 4-Amino-5-hydroxymethyl-2-methylpyrimidine + 5-(2-Hydroxyethyl)-4-methylthiazole. Thiamine + H2O <=> 4-Amino-5-hydroxymethyl-2-methylpyrimidine + 5-(2-Hydroxyethyl)-4-methylthiazole + H+ (R02133, EC 3.5.99.2). Catalysed by thiaminase (transcriptional activator TenA): tenA (NCTC12871_01351).
4-Amino-5-aminomethyl-2-methylpyrimidine => 4-Amino-5-hydroxymethyl-2-methylpyrimidine. 4-Amino-5-aminomethyl-2-methylpyrimidine + H2O <=> 4-Amino-5-hydroxymethyl-2-methylpyrimidine + Ammonia (R09993, EC 3.5.99.2). Catalysed by thiaminase (transcriptional activator TenA): tenA.
D-Glyceraldehyde 3-phosphate + Pyruvate => 1-Deoxy-D-xylulose 5-phosphate. Pyruvate + D-Glyceraldehyde 3-phosphate <=> 1-Deoxy-D-xylulose 5-phosphate + CO2 (R05636, EC 2.2.1.7). Catalysed by 1-deoxy-D-xylulose-5-phosphate synthase: dxs (NCTC12871_00217).
[Enzyme]-cysteine + L-Cysteine => [Enzyme]-S-sulfanylcysteine. [Enzyme]-cysteine + L-Cysteine <=> [Enzyme]-S-sulfanylcysteine + L-Alanine (R07460, EC 2.8.1.7). Catalysed by cysteine desulfurase: iscS (NCTC12871_00687).

[Modules complete in this genome]
Thiamine salvage pathway, HMP/HET => TMP (M00899)
